FAD biosynthesis in Fodinibius salipaludis

Class: Cofactor biosynthesis. Proteins placed by automatic annotation (unreviewed entries).

Sub-pathway: FAD from FMN
Step 1 of 1: FAD synthase (EC 2.7.7.2); riboflavin kinase (EC 2.7.1.26). Genes: ribF (CK503_09820, A0A2A2GAC1)
  FMN + ATP + H(+) = FAD + diphosphate [RHEA:17237]
  riboflavin + ATP = FMN + ADP + H(+) [RHEA:14357]
